AMP biosynthesis via de novo pathway in Humibacter ginsenosidimutans

Class: Purine metabolism. Proteins placed by automatic annotation (unreviewed entries).

Sub-pathway: AMP from IMP
Step 1 of 2: adenylosuccinate synthase (EC 6.3.4.4). Genes: purA (FPZ11_11260, A0A5B8M728)
  IMP + L-aspartate + GTP = N(6)-(1,2-dicarboxyethyl)-AMP + GDP + phosphate + 2 H(+) [RHEA:15753]
